AGORA2 Parabacteroides distasonis ERR1022462, a genome-scale metabolic model of Parabacteroides distasonis ERR1022462: subsystems with one or two reactions
Reactions are grouped by the subsystem they have in other AGORA2 strains.

Aminobenzoate degradation
- 4-nitrophenyl phosphate(2-) + H2O → H+ + phosphate + 4-Hydroxynitrobenzene, p-Nitrophenol in the cytoplasm. 4-Nitrophenyl phosphate phosphohydrolase (EC 3.1.3.1, 3.1.3.2, 3.1.3.41), encoded by ERR1022462.contigs.RAST.CDS.3415 or ERR1022462.contigs.RAST.CDS.949 or ERR1022462.contigs.RAST.CDS.3413 or ERR1022462.contigs.RAST.CDS.3691.

Butanoate metabolism
- (R)-Acetoin + CoA + NAD+ ⇌ Acetaldehyde + Acetyl-CoA + H+ + NADH in the cytoplasm. acetoin dehydrogenase complex (EC 2.3.1.190), encoded by ERR1022462.contigs.RAST.CDS.1420 and ERR1022462.contigs.RAST.CDS.1419 and ERR1022462.contigs.RAST.CDS.1419 and ERR1022462.contigs.RAST.CDS.1422.

Phosphonate and phosphinate metabolism
- (2-Aminoethyl)phosphonate + Pyruvate → L-alanine + Phosphonoacetaldehyde in the cytoplasm. 2 aminoethylphosphonate pyruvate transaminase (EC 2.6.1.37), encoded by ERR1022462.contigs.RAST.CDS.3555.

Glutathione metabolism
- L-cysteinylglycine + H2O → L-cysteine + Glycine in the cytoplasm. Alanyl Aminopeptidase (Cys-Gly) (EC 3.4.11.1, 3.4.11.2, 3.4.11.23, 3.4.13.-, 3.4.13.18), encoded by ERR1022462.contigs.RAST.CDS.3396 or ERR1022462.contigs.RAST.CDS.3190 or ERR1022462.contigs.RAST.CDS.3750 or ERR1022462.contigs.RAST.CDS.2435 or ERR1022462.contigs.RAST.CDS.2156 or ERR1022462.contigs.RAST.CDS.2650 or ERR1022462.contigs.RAST.CDS.2650.
- 2 Reduced glutathione + NADP+ ⇌ Oxidized glutathione + H+ + NADPH in the cytoplasm. glutathione disulfide reductase (EC 1.8.1.7), no gene assigned.

Beta-alanine metabolism
- L-aspartate + H+ → beta-alanine + CO2 in the cytoplasm. Aspartate 1-Decarboxylase (EC 4.1.1.11, 4.1.1.15), encoded by ERR1022462.contigs.RAST.CDS.2855.

Benzoate degradation
- 2-Carboxy-2,5-dihydro-5-oxofuran-2-acetate + H+ → 5-Oxo-4,5-dihydrofuran-2-acetate + CO2 in the cytoplasm. 4-carboxymuconolactone decarboxylase (EC 4.1.1.44), encoded by ERR1022462.contigs.RAST.CDS.1444 or ERR1022462.contigs.RAST.CDS.4090 or ERR1022462.contigs.RAST.CDS.2218.

Nucleotide sugar metabolism
- dTTP + D-Glucose 1-phosphate + H+ → dTDP-glucose(2-) + Diphosphate in the cytoplasm. Glucose-1-Phosphate Thymidylyltransferase (EC 2.7.7.24), encoded by ERR1022462.contigs.RAST.CDS.1369.
- dTDP-glucose(2-) → dTDP-4-dehydro-6-deoxy-alpha-D-glucose(2-) + H2O in the cytoplasm. DTDPglucose 4, 6-Dehydratase (EC 4.2.1.46), encoded by ERR1022462.contigs.RAST.CDS.648 or ERR1022462.contigs.RAST.CDS.373 or ERR1022462.contigs.RAST.CDS.1831.

tRNA Charging
- L-Glutamyl-tRNA(Glu) + H+ + NADPH → L-Glutamate 1-semialdehyde + NADP+ + tRNA (Glu) in the cytoplasm. glutamyl-tRNA reductase (EC 1.2.1.70), no gene assigned.
- ATP + L-glutamate + tRNA (Glu) → AMP + L-Glutamyl-tRNA(Glu) + Diphosphate in the cytoplasm. Glutamyl-tRNA synthetase (EC 6.1.1.17), encoded by ERR1022462.contigs.RAST.CDS.3106.

Tetrahydrobiopterin metabolism
- GTP + H2O → 7,8-dihydroneopterin 3-triphosphate(4-) + Formate + H+ in the cytoplasm. GTP Cyclohydrolase I (EC 3.5.4.16), encoded by ERR1022462.contigs.RAST.CDS.2674 or ERR1022462.contigs.RAST.CDS.266.

Nucleotide salvage pathway
- Guanine + 5-Phospho-alpha-D-ribose 1-diphosphate → GMP + Diphosphate in the cytoplasm. Guanine Phosphoribosyltransferase (EC 2.4.2.22, 2.4.2.7, 2.4.2.8), encoded by ERR1022462.contigs.RAST.CDS.760.
- Hypoxanthine + 5-Phospho-alpha-D-ribose 1-diphosphate → IMP + Diphosphate in the cytoplasm. Hypoxanthine Phosphoribosyltransferase (Hypoxanthine) (EC 2.4.2.8), encoded by ERR1022462.contigs.RAST.CDS.760.

Miscellaneous
- CO2 + H2O ⇌ H+ + Bicarbonate in the cytoplasm. Carboxylic Acid Dissociation (EC 4.2.1.1), encoded by ERR1022462.contigs.RAST.CDS.2632.

Squalene and cholesterol synthesis
- Isopentenyl diphosphate ⇌ Dimethylallyl diphosphate in the cytoplasm. Isopentenyl-Diphosphate D-Isomerase (EC 5.3.3.2), encoded by ERR1022462.contigs.RAST.CDS.3055 or ERR1022462.contigs.RAST.CDS.1118.

Aminophosphonate metabolism
- H2O + Phosphonoacetaldehyde → Acetaldehyde + phosphate in the cytoplasm. phosphonoacetaldehyde hydrolase (EC 3.11.1.1), encoded by ERR1022462.contigs.RAST.CDS.3554.

Oxidative phosphorylation
- H2O + Diphosphate → H+ + 2 phosphate in the cytoplasm. Inorganic Diphosphatase (EC 3.6.1.1), no gene assigned.
- H2O + triphosphate(5-) → H+ + phosphate + Diphosphate in the cytoplasm. Inorganic Triphosphatase (EC 3.6.1.25), no gene assigned.

Others
- NADP+ + Protein dithiol ⇌ H+ + NADPH + Protein disulfide in the cytoplasm. NADPH protein-disulfide oxidoreductase, encoded by ERR1022462.contigs.RAST.CDS.1872.
- H2O + Peptide-L-methionine + Oxidized thioredoxin ⇌ Peptide-L-methionine (R)-S-oxide + Reduced thioredoxin in the cytoplasm. Peptide-methionine thioredoxin-disulfide S-oxidoreductase, encoded by ERR1022462.contigs.RAST.CDS.2213.

Lipoate metabolism
- ATP + Lipoate ⇌ lipoyl-AMP(1-) + Diphosphate in the cytoplasm. RE1944 (EC 2.3.1.65), encoded by ERR1022462.contigs.RAST.CDS.1421.

Sulfur metabolism
- ATP + GTP + H2O + sulfate → 5-adenylyl sulfate(2-) + GDP + phosphate + Diphosphate in the cytoplasm. Sulfate adenyltransferase (EC 2.7.7.4), encoded by ERR1022462.contigs.RAST.CDS.1483 and ERR1022462.contigs.RAST.CDS.1482.
- H+ + NADPH + Oxidized thioredoxin ⇌ NADP+ + Reduced thioredoxin in the cytoplasm. Thioredoxin reductase (EC 1.8.1.9), encoded by ERR1022462.contigs.RAST.CDS.426.